Biosynthesis of vancomycin group antibiotics - Streptomyces violaceus
KEGG pathway sjn01055
Organism: Streptomyces violaceus (Prokaryotes > Bacteria > Actinomycetota > Streptomyces)
The steps and any description are KEGG's general ones. This genome's genes are matched to them by orthology.
Class: Metabolism > Metabolism of terpenoids and polyketides

Reactions:
- dTDP-glucose => dTDP-4-oxo-6-deoxy-D-glucose. dTDP-glucose <=> dTDP-4-oxo-6-deoxy-D-glucose + H2O (R06513, EC 4.2.1.46). Catalysed by dTDP-glucose 4,6-dehydratase: rfbB (RI060_18250), RI060_41440, rfbB (RI060_02400).
- dTDP-4-oxo-6-deoxy-D-glucose => dTDP-3,4-dioxo-2,6-dideoxy-D-glucose. dTDP-4-oxo-6-deoxy-D-glucose <=> dTDP-3,4-dioxo-2,6-dideoxy-D-glucose + H2O (R05518, EC 4.2.1.159). Catalysed by dTDP-4-dehydro-6-deoxy-alpha-D-glucopyranose 2,3-dehydratase: RI060_18315, RI060_04580.
- dTDP-3,4-dioxo-2,6-dideoxy-D-glucose => dTDP-3-amino-2,3,6-trideoxy-4-keto-D-glucose. dTDP-3,4-dioxo-2,6-dideoxy-D-glucose + L-Glutamate <=> dTDP-3-amino-2,3,6-trideoxy-4-keto-D-glucose + 2-Oxoglutarate (R06631, EC 2.6.1.-). Catalysed by dTDP-3-amino-2,3,6-trideoxy-4-keto-D-glucose/dTDP-3-amino-3,4,6-trideoxy-alpha-D-glucose/dTDP-2,6-dideoxy-D-kanosamine transaminase: RI060_18320.
- dTDP-3-amino-2,3,6-trideoxy-C-methyl-D-erythro-hexopyranos-4-ulose <=> dTDP-L-4-oxovancosamine (R06628, EC 5.1.3.-). Catalysed by 5-epimerase: RI060_18305, rfbC (RI060_04590).

Other genes on the map:
- RI060_39175: AMP-binding protein [K16431; EC 1.14.19.-]
